CaM pathway

Organism: Drosophila melanogaster
Source: Reactome R-DME-111997

Inferred computationally, by protein orthology, from the curated human pathway; names of forms and residue numbers follow that pathway's proteins.

Parent pathway: Ca-dependent events; DAG and IP3 signaling
Contains the pathways:
- Calmodulin induced events

References, PMID: 10884684

Genes (sub-pathways included) (31): ACXA, ACXB, ACXC, ACXD, ACXE, Ac13E, Ac3, Ac76E, Ac78C, CG12069, CG17528, CG31960, CG32301, CG32305, CG43373, Gprk1, Pde1c, Pka-C1, Pka-C2, Pka-R1, Pka-R2, Pkc53E, Pkcdelta, TpnC25D, TpnC4, TpnC41C, TpnC47D, TpnC73F, azot, inaC, rut